Pyridoxal 5'-phosphate biosynthesis in Calidifontibacter indicus

Class: Cofactor biosynthesis. Proteins placed by automatic annotation (unreviewed entries).

Member: pyridoxal 5'-phosphate synthase (glutamine hydrolyzing) (EC 4.3.3.6). Genes: pdxS (DFJ65_2368, A0A3D9UPE7)
  aldehydo-D-ribose 5-phosphate + D-glyceraldehyde 3-phosphate + L-glutamine = pyridoxal 5'-phosphate + L-glutamate + phosphate + 3 H2O + H(+) [RHEA:31507]
Member: pyridoxal 5'-phosphate synthase (glutamine hydrolyzing) (EC 4.3.3.6); glutaminase (EC 3.5.1.2). Genes: pdxT (DFJ65_2364, A0A3D9UPD1)
  aldehydo-D-ribose 5-phosphate + D-glyceraldehyde 3-phosphate + L-glutamine = pyridoxal 5'-phosphate + L-glutamate + phosphate + 3 H2O + H(+) [RHEA:31507]
  L-glutamine + H2O = L-glutamate + NH4(+) [RHEA:15889]
